A KEGG organism pathway
Organism: Fluviibacter phosphoraccumulans (Prokaryotes > Bacteria > Betaproteobacteria > Fluviibacter)
The steps and any description are KEGG's general ones. This genome's genes are matched to them by orthology.
Only part of this genome's gene assignments is listed here.

Reactions
Glycine <=> L-Serine. 5,10-Methylenetetrahydrofolate + Glycine + H2O <=> Tetrahydrofolate + L-Serine (R00945, EC 2.1.2.1). Catalysed by glycine hydroxymethyltransferase: glyA1 (SHINM1_001400).

The pathway described above: Cyanoamino acid metabolism - Fluviibacter phosphoraccumulans
KEGG pathway fpho00460
Class: Metabolism > Metabolism of other amino acids
